Gut microbiome atlas model msp_0848: Sulfur metabolism
Organism: unclassified Lachnospiraceae (metagenomic species pangenome msp_0848)
4 reactions.
The model file names no subsystems; reactions are grouped by the subsystem or pathway that their identifiers have in BiGG, VMH, KEGG or MetaCyc, so a group may be only a fragment of its pathway.

1. 3'-Phospho-5'-adenylyl sulfate 3'(2')-phosphohydrolase (rxn00360), EC 3.1.3.7
   H2O + 3-phosphoadenylylsulfate → Phosphate + H+ + APS  (cytosol)

2. alkanesulfonate, reduced-FMN:oxygen oxidoreductase (rxn07204), EC 1.14.14.5
   O2 + FMNH2 + Alkanesulfonate → H2O + FMN + Sulfite + RCHO  (cytosol)

3. Sulfite:oxygen oxidoreductase (rxn00383), EC 1.8.3.1
   H2O + O2 + Sulfite → H2O2 + Sulfate + H+  (cytosol)

4. hydrogen-sulfide:NADP+ oxidoreductase (rxn00623), EC 1.8.1.2, 1.8.2.2
   3 NADPH + 4 H+ + Sulfite → 3 H2O + 3 NADP + H2S  (cytosol)